Organism: Thiocapsa roseopersicina. Proteins placed by automatic annotation (unreviewed entries).

Sub-pathway: thiamine phosphate from 4-amino-2-methyl-5-diphosphomethylpyrimidine and 4-methyl-5-(2-phosphoethyl)-thiazole
Step 1 of 1: thiamine phosphate synthase (EC 2.5.1.3). Genes: thiE (SAMN05421783_10610, A0A1H2UWJ8)
  4-methyl-5-(2-phosphooxyethyl)-thiazole + 4-amino-2-methyl-5-(diphosphooxymethyl)pyrimidine + H(+) = thiamine phosphate + diphosphate [RHEA:22328]
  2-[(2R,5Z)-2-carboxy-4-methylthiazol-5(2H)-ylidene]ethyl phosphate + 4-amino-2-methyl-5-(diphosphooxymethyl)pyrimidine + 2 H(+) = thiamine phosphate + CO2 + diphosphate [RHEA:47844]
  2-(2-carboxy-4-methylthiazol-5-yl)ethyl phosphate + 4-amino-2-methyl-5-(diphosphooxymethyl)pyrimidine + 2 H(+) = thiamine phosphate + CO2 + diphosphate [RHEA:47848]

Sub-pathway: thiamine diphosphate from thiamine phosphate
Step 1 of 1: thiamine-phosphate kinase (EC 2.7.4.16). Genes: thiL (SAMN05421783_103290, A0A1H2T4U7)
  thiamine phosphate + ATP = thiamine diphosphate + ADP [RHEA:15913]

Not placed at a step:
Member: phosphomethylpyrimidine synthase (EC 4.1.99.17). Genes: thiC (SAMN05421783_105120, A0A1H2UHP9)
  5-amino-1-(5-phospho-beta-D-ribosyl)imidazole + S-adenosyl-L-methionine = 4-amino-2-methyl-5-(phosphooxymethyl)pyrimidine + CO + 5'-deoxyadenosine + formate + L-methionine + 3 H(+) [RHEA:24840]
Member: thiazole synthase (EC 2.8.1.10). Genes: thiG (SAMN05421783_12417, A0A1H3BBU4)
  [ThiS sulfur-carrier protein]-C-terminal-Gly-aminoethanethioate + 2-iminoacetate + 1-deoxy-D-xylulose 5-phosphate = [ThiS sulfur-carrier protein]-C-terminal Gly-Gly + 2-[(2R,5Z)-2-carboxy-4-methylthiazol-5(2H)-ylidene]ethyl phosphate + 2 H2O + H(+) [RHEA:26297]
Other members. Genes: SAMN05421783_1069 (A0A1H2UWA1), SAMN05421783_11834 (A0A1H3A543)

Pathway: thiamine diphosphate biosynthesis (cofactor biosynthesis) in Thiocapsa roseopersicina.
